A KEGG organism pathway
Organism: Candidatus Solibacter usitatus (Prokaryotes > Bacteria > Acidobacteriota > Solibacter)
The steps and any description are KEGG's general ones. This genome's genes are matched to them by orthology.

Reactions:
1-Hydroxymethylnaphthalene => 1-Naphthaldehyde. 1-Hydroxymethylnaphthalene + NAD+ <=> 1-Naphthaldehyde + NADH + H+ (R06917, EC 1.1.1.1). Catalysed by alcohol dehydrogenase, propanol-preferring: Acid_5165, Acid_7928.
(2-Naphthyl)methanol => 2-Naphthaldehyde. (2-Naphthyl)methanol + NAD+ <=> 2-Naphthaldehyde + NADH + H+ (R06927, EC 1.1.1.1). Catalysed by alcohol dehydrogenase, propanol-preferring: Acid_5165, Acid_7928.

Name of this pathway: Naphthalene degradation - Candidatus Solibacter usitatus
KEGG pathway sus00626
Class: Metabolism > Xenobiotics biodegradation and metabolism
